Organism: Luteimicrobium xylanilyticum. Proteins placed by automatic annotation (unreviewed entries).

Sub-pathway: 5-aminolevulinate from L-glutamyl-tRNA(Glu)
Step 1 of 2: glutamyl-tRNA reductase (EC 1.2.1.70). Genes: hemA (KDY119_03353, A0A5P9QEJ8)
  (S)-4-amino-5-oxopentanoate + tRNA(Glu) + NADP(+) = L-glutamyl-tRNA(Glu) + NADPH + H(+) [RHEA:12344]
Step 2 of 2: glutamate-1-semialdehyde 2,1-aminomutase (EC 5.4.3.8). Genes: hemL (KDY119_03368, A0A5P9QFF8)
  (S)-4-amino-5-oxopentanoate = 5-aminolevulinate [RHEA:14265]

Sub-pathway: coproporphyrinogen-III from 5-aminolevulinate
Step 1 of 4: porphobilinogen synthase (EC 4.2.1.24). Genes: hemB (KDY119_03367, A0A5P9QED2)
  2 5-aminolevulinate = porphobilinogen + 2 H2O + H(+) [RHEA:24064]
Step 3 of 4: uroporphyrinogen-III synthase (EC 4.2.1.75). Genes: hemD (KDY119_03366, A0A5P9QFL5)
  hydroxymethylbilane = uroporphyrinogen III + H2O [RHEA:18965]
Step 4 of 4: uroporphyrinogen decarboxylase (EC 4.1.1.37). Genes: hemE (KDY119_03354, A0A5P9QEB1)
  uroporphyrinogen III + 4 H(+) = coproporphyrinogen III + 4 CO2 [RHEA:19865]

Pathway: protoporphyrin-IX biosynthesis (porphyrin-containing compound metabolism) in Luteimicrobium xylanilyticum.
